MapMan bin: Lipid metabolism > lipid degradation > fatty acid degradation > glyoxylate cycle > malate synthase
Species: Carpinus fangiana
Database: MapMan bin assignment (PLAZA 5.0)
Identifier: 5.7.3.6.4
Parent bin: Lipid metabolism > lipid degradation > fatty acid degradation > glyoxylate cycle

Genes assigned to this bin (1):
- Cfa018868
